# Cell cycle organisation > DNA replication > telomere replication > telomerase ribonucleoprotein complex > associated TERT:POT-interacting component ARM

Organism: Magnolia biondii
Source: MapMan bin assignment (PLAZA 5.0)

Genes assigned to this bin (3):
- MBI02_g21208_MAGBIO
- MBI02_g32602_MAGBIO
- MBI15_g16863_MAGBIO

Identifier: 13.2.5.1.3
Parent bin: Cell cycle organisation > DNA replication > telomere replication > telomerase ribonucleoprotein complex
